# Neuroactive ligand signaling - Ctenocephalides felis (cat flea)
KEGG pathway cfel04082
Organism: Ctenocephalides felis (cat flea) (Eukaryotes > Animals > Insects > other Insecta)
The steps and any description are KEGG's general ones. This genome's genes are matched to them by orthology.
Class: Environmental Information Processing > Signaling molecules and interaction

Interactions and regulation (reference wiring, genes placed by orthology)
- Key: -> activation, -| inhibition, => induced expression, =| repressed expression, --- binding, -+- dissociation, ..> indirect effect, -/- lost interaction, ... state change.
- 113371107 [GNAQ]/113371689 [GNAQ] -> norpA/113366054 [PLCB]
- norpA/113366054 [PLCB] is linked to 113382734 [PRKCA]/113382796 [PRKCA] via Diacylglycerol
- L-Glutamate is linked to Nmdar1/Nmdar2 and 113378426 [GRIA3] (relation type not given)
- Calcium cation/Sodium cation is linked to Nmdar1/Nmdar2 (relation type not given)
- Sodium cation is linked to 113378426 [GRIA3] (relation type not given)
- Galphas -> Adcy2 group (Adcy2, Ac3, 113388323 [ADCY2], 113373274 [ADCY3], 113368293 [ADCY5])
- Adcy2 group is linked to 113363198 [PKA] group (113363198 [PKA], 113373438 [PKA], 113374373 [PKA], 113375309 [PKA], 113375748 [PKA], 113388549 [PKA]) via 3',5'-Cyclic AMP
- Gbeta5 group (Gbeta5, Galphai, Galphao, Gbeta13F, Ggamma30A, 113385255 [GNB5]) -| Adcy2 group
- L-Adrenaline/L-Noradrenaline is linked to prt group (prt, 113363401 [SLC18A1_2], 113364012 [SLC18A1_2], 113387206 [SLC18A1_2]) (relation type not given)
- L-Glutamate is linked to 113366786 [SLC17A6_7_8]/113366787 [SLC17A6_7_8]/113366788 [SLC17A6_7_8] (relation type not given)
- Histamine is linked to prt group (relation type not given)
- 4-Aminobutanoate is linked to GABA-B-R1 group (GABA-B-R1, 113376333 [GABBR], 113376337 [GABBR], 113377265 [GABBR], 113381269 [GABBR]), Rdl/113373397 [GABRA]/113373398 [GABRA] and Gat (relation type not given)
- GABA-B-R1 group -> Gbeta5 group
- Glycine is linked to 113372740 [SLC6A5_9] group (113372740 [SLC6A5_9], 113373591 [SLC6A5_9], 113373636 [SLC6A5_9], 113374082 [SLC6A5_9]) (relation type not given)
- 4-Aminobutanoate is linked to VGAT (relation type not given)
- Acetylcholine is linked to mAChR-B/113377466 [CHRM3]/113381263 [CHRM3] (relation type not given)
- mAChR-B/113377466 [CHRM3]/113381263 [CHRM3] -> 113371107 [GNAQ]/113371689 [GNAQ]
- Glycine is linked to VGAT (relation type not given)
- 113369487 [ACHE] group (113369487 [ACHE], 113370690 [ACHE], 113370702 [ACHE], 113386912 [ACHE]) is linked to ChAT via Choline
- ChAT is linked to VAChT via Acetylcholine
- ATP is linked to MFS18 (relation type not given)
- Dopamine is linked to Dop1R1, 113364020 [DRD2] and 113385742 [SLC6A3]/113386828 [SLC6A3] (relation type not given)
- Dop1R1 -> 113371107 [GNAQ]/113371689 [GNAQ]
- 113364020 [DRD2] -> Gbeta5 group
- Gbeta5 group -| 113368293 [ADCY5]
- Galphas -> 113368293 [ADCY5]
- 113368293 [ADCY5] is linked to 113363198 [PKA] group via 3',5'-Cyclic AMP
- Dopamine is linked to prt group (relation type not given)
- Serotonin is linked to 5-HT7, 113367006 [HTR1]/113386996 [HTR1] and 113365865 [SLC6A4]/113382347 [SLC6A4] (relation type not given)
- 113367006 [HTR1]/113386996 [HTR1] -> Gbeta5 group
- 5-HT7 -> Galphas
- TkR99D/113389226 [TACR3]/113389229 [TACR3] -> 113371107 [GNAQ]/113371689 [GNAQ]
- Serotonin is linked to prt group (relation type not given)

Genes
- 113371107: guanine nucleotide-binding protein G(q) subunit alpha-like [K04634]
- 113371689: guanine nucleotide-binding protein G(q) subunit alpha isoform X1 [K04634]
- 113366054: 1-phosphatidylinositol 4,5-bisphosphate phosphodiesterase classes I and II-like [K05858; EC 3.1.4.11]
- norpA (113375403): 1-phosphatidylinositol 4,5-bisphosphate phosphodiesterase isoform X1 [K05858; EC 3.1.4.11]
- 113382734: protein kinase C, brain isozyme-like isoform X1 [K02677; EC 2.7.11.13]
- 113382796: protein kinase C, brain isozyme-like isoform X1 [K02677; EC 2.7.11.13]
- Galphas (113382930): guanine nucleotide-binding protein G(s) subunit alpha [K04632]
- 113388323: adenylate cyclase type 2-like [K08042; EC 4.6.1.1]
- Adcy2 (113388622): adenylate cyclase type 2 [K08042; EC 4.6.1.1]
- Ac3 (113373271): adenylate cyclase type 3 [K08043; EC 4.6.1.1]
- 113373274: LOW QUALITY PROTEIN: adenylate cyclase type 3-like [K08043; EC 4.6.1.1]
- 113368293: LOW QUALITY PROTEIN: adenylate cyclase type 6-like [K08045; EC 4.6.1.1]
- 113363198: LOW QUALITY PROTEIN: cAMP-dependent protein kinase catalytic subunit-like [K04345; EC 2.7.11.11]
- 113373438: cAMP-dependent protein kinase catalytic subunit alpha-like [K04345; EC 2.7.11.11]
- 113374373: cAMP-dependent protein kinase catalytic subunit alpha-like [K04345; EC 2.7.11.11]
- 113375309: cAMP-dependent protein kinase catalytic subunit beta-like [K04345; EC 2.7.11.11]
- 113375748: cAMP-dependent protein kinase catalytic subunit [K04345; EC 2.7.11.11]
- 113388549: cAMP-dependent protein kinase catalytic subunit beta-like [K04345; EC 2.7.11.11]
- Galphai (113376461): G protein alpha i subunit [K04630]
- Galphao (113364027): guanine nucleotide-binding protein G(o) subunit alpha [K04534]
- Gbeta13F (113377099): guanine nucleotide-binding protein subunit beta-1 [K04536]
- Gbeta5 (113364199): guanine nucleotide-binding protein subunit beta-5 [K04539]
- 113385255: LOW QUALITY PROTEIN: guanine nucleotide-binding protein subunit beta-5-like [K04539]
- Ggamma30A (113372452): guanine nucleotide-binding protein subunit gamma-e [K04547]
- Nmdar1 (113384764): glutamate [NMDA] receptor subunit 1 [K05208]
- Nmdar2 (113368485): glutamate receptor ionotropic, NMDA 2B isoform X1 [K05210]
- 113378426: glutamate receptor 1-like [K05199]
- 113366786: vesicular glutamate transporter 1-like [K12302]
- 113366787: vesicular glutamate transporter 1-like [K12302]
- 113366788: LOW QUALITY PROTEIN: vesicular glutamate transporter 1-like [K12302]
- GABA-B-R1 (113372312): gamma-aminobutyric acid type B receptor subunit 1 [K04615]
- 113376333: gamma-aminobutyric acid type B receptor subunit 2-like [K04615]
- 113376337: LOW QUALITY PROTEIN: gamma-aminobutyric acid type B receptor subunit 2-like [K04615]
- 113377265: gamma-aminobutyric acid type B receptor subunit 2-like [K04615]
- 113381269: LOW QUALITY PROTEIN: gamma-aminobutyric acid type B receptor subunit 2-like [K04615]
- 113373397: gamma-aminobutyric acid receptor alpha-like [K05175]
- 113373398: LOW QUALITY PROTEIN: gamma-aminobutyric acid receptor alpha-like [K05175]
- Rdl (113378428): gamma-aminobutyric acid receptor subunit beta isoform X1 [K05181]
- Gat (113376671): sodium- and chloride-dependent GABA transporter 1 [K05034]
- VGAT (113371284): vesicular inhibitory amino acid transporter [K15015]
- 113372740: sodium- and chloride-dependent glycine transporter 1 [K05038]
- 113373591: sodium-dependent nutrient amino acid transporter 1 [K05038]
- 113373636: sodium-dependent nutrient amino acid transporter 1-like [K05038]
- 113374082: sodium-dependent nutrient amino acid transporter 1-like [K05038]
- 113377466: muscarinic acetylcholine receptor DM1-like [K04131]
- 113381263: LOW QUALITY PROTEIN: muscarinic acetylcholine receptor DM1-like [K04131]
- mAChR-B (113383373): muscarinic acetylcholine receptor gar-2 [K04131]
- 113369487: acetylcholinesterase-like [K01049; EC 3.1.1.7]
- 113370690: LOW QUALITY PROTEIN: acetylcholinesterase-like [K01049; EC 3.1.1.7]
- 113370702: acetylcholinesterase-like [K01049; EC 3.1.1.7]
- 113386912: acetylcholinesterase [K01049; EC 3.1.1.7]
- ChT (113376168): high-affinity choline transporter 1 [K14387]
- ChAT (113377696): choline O-acetyltransferase isoform X1 [K00623; EC 2.3.1.6]
- VAChT (113376167): vesicular acetylcholine transporter [K14636]
- Dop1R1 (113377087): dopamine receptor 1 [K04144]
- 113364020: dopamine D2-like receptor [K04145]
- 113385742: sodium-dependent dopamine transporter-like [K05036]
- 113386828: LOW QUALITY PROTEIN: sodium-dependent dopamine transporter-like [K05036]
- 113363401: synaptic vesicular amine transporter-like [K08155]
- 113364012: LOW QUALITY PROTEIN: synaptic vesicular amine transporter-like [K08155]
- prt (113385892): synaptic vesicular amine transporter [K08155]
- 113387206: synaptic vesicular amine transporter-like [K08155]
- 5-HT7 (113363909): 5-hydroxytryptamine receptor 1 [K04163]
- 113367006: 5-hydroxytryptamine receptor-like [K04153]
- 113386996: 5-hydroxytryptamine receptor 2A-like isoform X1 [K04153]
- 113365865: sodium-dependent serotonin transporter [K05037]
- 113382347: LOW QUALITY PROTEIN: sodium-dependent serotonin transporter-like [K05037]
- MFS18 (113372554): solute carrier family 17 member 9 [K12303]
- TkR99D (113375134): tachykinin-like peptides receptor 99D [K04224]
- 113389226: tachykinin-like peptides receptor 86C [K04224]
- 113389229: tachykinin-like peptides receptor 86C [K04224]
